Organism: Arabidopsis thaliana
Source: MapMan bin assignment (MapMan store resource 532)

Transcription factor (5):
RGA1, RGL3, GAI, RGL1, RGL2

Ubiquitin protein ligase (1):
XERICO

MapMan bin: External stimuli response > salinity > gibberellin-abscisic acid signalling pathways crosstalk
Identifier: 26.6.2
Parent bin: External stimuli response > salinity
Child terms with annotated genes: External stimuli response > salinity > gibberellin-abscisic acid signalling pathways crosstalk > transcription factor (DELLA) (5); External stimuli response > salinity > gibberellin-abscisic acid signalling pathways crosstalk > ubiquitin protein ligase (XERICO) (1)
